Organism: Cucumis sativus
Source: MapMan bin assignment (MapMan store resource 536)

Genes assigned to this bin (1):
- csav3_5g027060

MapMan bin: RNA processing > organelle machinery > pre-RNA splicing > mitochondrial RNA splicing > CFM-type splicing factor families > splicing factor (CFM9)
Identifier: 16.6.1.2.20.1
Parent bin: RNA processing > organelle machinery > pre-RNA splicing > mitochondrial RNA splicing > CFM-type splicing factor families
